# Phenazine biosynthesis - Oceanicaulis alexandrii
KEGG pathway oax00405
Organism: Oceanicaulis alexandrii (Prokaryotes > Bacteria > Alphaproteobacteria > Oceanicaulis)
The steps and any description are KEGG's general ones. This genome's genes are matched to them by orthology.
Only part of this genome's gene assignments is listed here.
Class: Metabolism > Biosynthesis of other secondary metabolites

Reactions
  Chorismate => Anthranilate. Chorismate + L-Glutamine <=> Anthranilate + Pyruvate + L-Glutamate (R00986, EC 4.1.3.27). Catalysed by anthranilate synthase component I: trpE (ABWI01_01020); anthranilate synthase component II: ABWI01_01010.
